Bacterial cellulose biosynthesis in Azotobacter vinelandii DJ

Class: Glycan metabolism. Proteins placed by automatic annotation (unreviewed entries).

Member: cellulose synthase (UDP-forming) (EC 2.4.1.12). Genes: bcsAB (Avin_05090, C1DJH7)
  [(1->4)-beta-D-glucosyl](n) + UDP-alpha-D-glucose = [(1->4)-beta-D-glucosyl](n+1) + UDP + H(+) [RHEA:19929]
Other members. Genes: bcsC (Avin_05080, C1DJH6)
